# Proteasome - Pipistrellus kuhlii (Kuhl's pipistrelle)
KEGG pathway pkl03050
Organism: Pipistrellus kuhlii (Kuhl's pipistrelle) (Eukaryotes > Animals > Mammals > Chiroptera)
The steps and any description are KEGG's general ones. This genome's genes are matched to them by orthology.
Class: Genetic Information Processing > Folding, sorting and degradation

Genes
118705432: LOW QUALITY PROTEIN: proteasome subunit alpha type-1-like [K02725; EC 3.4.25.1]
PSMA1 (118712659): proteasome subunit alpha type-1 isoform X1 [K02725; EC 3.4.25.1]
118709182: proteasome subunit alpha type-2-like [K02726; EC 3.4.25.1]
PSMA2 (118714464): proteasome subunit alpha type-2 [K02726; EC 3.4.25.1]
PSMA3 (118717388): proteasome subunit alpha type-3 isoform X1 [K02727; EC 3.4.25.1]
PSMA4 (118706352): proteasome subunit alpha type-4 [K02728; EC 3.4.25.1]
PSMA5 (118727429): proteasome subunit alpha type-5 isoform X1 [K02729; EC 3.4.25.1]
PSMA6 (118726752): proteasome subunit alpha type-6 isoform X1 [K02730; EC 3.4.25.1]
PSMA8 (118707924): proteasome subunit alpha-type 8 isoform X1 [K02731; EC 3.4.25.1]
PSMA7 (118708639): proteasome subunit alpha type-7 isoform X1 [K02731; EC 3.4.25.1]
PSMB1 (118712089): proteasome subunit beta type-1 [K02732; EC 3.4.25.1]
PSMB10 (118720518): proteasome subunit beta type-10 isoform X1 [K02733; EC 3.4.25.1]
PSMB2 (118724077): proteasome subunit beta type-2 isoform X1 [K02734; EC 3.4.25.1]
PSMB3 (118702183): proteasome subunit beta type-3 [K02735; EC 3.4.25.1]
PSMB4 (118727288): proteasome subunit beta type-4 [K02736; EC 3.4.25.1]
PSMB5 (118725292): proteasome subunit beta type-5 [K02737; EC 3.4.25.1]
118717298: LOW QUALITY PROTEIN: proteasome subunit beta type-6-like [K02738; EC 3.4.25.1]
PSMB6 (118727012): proteasome subunit beta type-6 [K02738; EC 3.4.25.1]
PSMB7 (118704363): proteasome subunit beta type-7 isoform X1 [K02739; EC 3.4.25.1]
PSMB8 (118705665): proteasome subunit beta type-8 isoform X1 [K02740; EC 3.4.25.1]
PSMB9 (118705678): proteasome subunit beta type-9 [K02741; EC 3.4.25.1]
PSMD2 (118722595): 26S proteasome non-ATPase regulatory subunit 2 isoform X1 [K03028]
PSMD4 (118727284): 26S proteasome non-ATPase regulatory subunit 4 isoform X1 [K03029]
PSMD14 (118709078): 26S proteasome non-ATPase regulatory subunit 14 [K03030]
PSMD8 (118702405): 26S proteasome non-ATPase regulatory subunit 8 [K03031]
PSMD1 (118709389): 26S proteasome non-ATPase regulatory subunit 1 isoform X1 [K03032]
PSMD3 (118702162): 26S proteasome non-ATPase regulatory subunit 3 [K03033]
PSMD12 (118726511): 26S proteasome non-ATPase regulatory subunit 12 [K03035]
PSMD11 (118728059): 26S proteasome non-ATPase regulatory subunit 11 isoform X1 [K03036]
PSMD6 (118715048): 26S proteasome non-ATPase regulatory subunit 6 [K03037]
PSMD7 (118720905): 26S proteasome non-ATPase regulatory subunit 7 isoform X1 [K03038]
PSMD13 (118713656): 26S proteasome non-ATPase regulatory subunit 13 [K03039]
PSMC2 (118714388): 26S proteasome regulatory subunit 7 [K03061]
PSMC1 (118714173): 26S proteasome regulatory subunit 4 [K03062]
PSMC4 (118702221): 26S proteasome regulatory subunit 6B [K03063]
PSMC6 (118718118): 26S proteasome regulatory subunit 10B isoform X1 [K03064]
118729512: LOW QUALITY PROTEIN: 26S proteasome regulatory subunit 10B-like [K03064]
PSMC3 (118713066): 26S proteasome regulatory subunit 6A [K03065]
PSMC5 (118726623): 26S proteasome regulatory subunit 8 isoform X1 [K03066]
IFNG (118729249): interferon gamma [K04687]
ADRM1 (118708638): proteasomal ubiquitin receptor ADRM1 isoform X1 [K06691]
PSMD9 (118725306): 26S proteasome regulatory subunit N4 [K06693]
PSME1 (118725698): proteasome activator subunit 1 (PA28 alpha) [K06696]
PSME2 (118725731): proteasome activator subunit 2 (PA28 beta) [K06697]
PSME3 (118726438): proteasome activator subunit 3 (PA28 gamma) [K06698]
PSME4 (118717359): proteasome activator subunit 4 [K06699]
PSMF1 (118707617): proteasome inhibitor subunit 1 (PI31) [K06700]
SEM1 (118714268): 26S proteasome complex subunit SEM1 [K10881]
PSMB11 (118714960): proteasome subunit beta type-11 [K11598; EC 3.4.25.1]
POMP (118728845): proteasome maturation protein isoform X1 [K11599]
